Protein homeostasis > ubiquitin-proteasome system > 26S proteasome > 19S regulatory particle > non-ATPase components > regulatory component RPN8
Schrenkiella parvula, MapMan bin assignment (PLAZA 5.0)

Identifier: 19.2.5.2.2.7
Parent bin: Protein homeostasis > ubiquitin-proteasome system > 26S proteasome > 19S regulatory particle > non-ATPase components

Genes assigned to this bin (2):
- Sp3g09540
- Sp6g37120
